# Two-component system - Sulfurovum mangrovi
KEGG pathway smab02020
Organism: Sulfurovum mangrovi (Prokaryotes > Bacteria > Campylobacterota > Sulfurovum)
Genes are placed on KEGG's reference pathway by orthology. The organism may not use every step.
Class: Environmental Information Processing > Signal transduction

Interactions and regulation (reference wiring, genes placed by orthology):
* Fe3+ is linked to LN246_14970 [basS] (relation type not given).
* LN246_02595 [glnD]/LN246_13165 [glnD] activates LN246_08440 [glnB]/LN246_09560 [glnB]/LN246_09570 [glnB].
* Hydrogen is linked to LN246_01895 [hupU]/LN246_14475 [hupU] (relation type not given).

Genes:
* pstS (LN246_12295): phosphate ABC transporter substrate-binding protein PstS [K02040]
* LN246_14970: ArsS family sensor histidine kinase [K07643; EC 2.7.13.3]
* dnaA (LN246_00005): chromosomal replication initiator protein DnaA [K02313]
* LN246_07935: aldolase/citrate lyase family protein [K01644; EC 4.1.3.34]
* LN246_09215: response regulator [K07678; EC 2.7.13.3]
* LN246_02595: HD domain-containing protein [K00990; EC 2.7.7.59]
* LN246_13165: HD domain-containing protein [K00990; EC 2.7.7.59]
* LN246_08440: hypothetical protein [K04751]
* LN246_09560: P-II family nitrogen regulator [K04751]
* LN246_09570: P-II family nitrogen regulator [K04751]
* glnA (LN246_01575): type I glutamate--ammonia ligase [K01915; EC 6.3.1.2]
* glnA (LN246_14120): type I glutamate--ammonia ligase [K01915; EC 6.3.1.2]
* LN246_08415: sigma 54-interacting transcriptional regulator [K02584]
* rpoN (LN246_08450): RNA polymerase factor sigma-54 [K03092]
* LN246_01895: hydrogenase [K23548; EC 1.12.99.6]
* LN246_14475: hydrogenase [K23548; EC 1.12.99.6]
* LN246_01920: cytochrome b/b6 domain-containing protein [K03620]
* LN246_14500: cytochrome b/b6 domain-containing protein [K03620]
* LN246_01275: Rieske 2Fe-2S domain-containing protein [K00411; EC 7.1.1.8]
* LN246_13815: Rieske 2Fe-2S domain-containing protein [K00411; EC 7.1.1.8]
* LN246_01280: cytochrome bc complex cytochrome b subunit [K00412]
* LN246_13820: cytochrome bc complex cytochrome b subunit [K00412]
* LN246_01285: c-type cytochrome [K00413]
* LN246_13825: c-type cytochrome [K00413]
* LN246_04940: c-type cytochrome [K08738]
* LN246_07400: cytochrome c [K08738]
* ccoN (LN246_01070): cytochrome-c oxidase, cbb3-type subunit I [K00404; EC 7.1.1.9]
* ccoO (LN246_01075): cytochrome-c oxidase, cbb3-type subunit II [K00405]
* LN246_01080: cytochrome c oxidase, cbb3-type, CcoQ subunit [K00407]
* LN246_01085: c-type cytochrome [K00406]
* LN246_05075: cytochrome ubiquinol oxidase subunit I [K00425; EC 7.1.1.7]
* cydB (LN246_05070): cytochrome d ubiquinol oxidase subunit II [K00426; EC 7.1.1.7]
* LN246_05000: TolC family protein [K12340]
* LN246_09080: TolC family protein [K12340]
* LN246_09330: polysaccharide export protein [K01991]
* LN246_04645: low molecular weight phosphotyrosine protein phosphatase [K25307; EC 3.1.3.48]
* LN246_09340: polysaccharide biosynthesis tyrosine autokinase [K16692; EC 2.7.10.3]
* wecB (LN246_12900): UDP-N-acetylglucosamine 2-epimerase (non-hydrolyzing) [K01791; EC 5.1.3.14]
* wecC (LN246_12895): UDP-N-acetyl-D-mannosamine dehydrogenase [K02472; EC 1.1.1.336]
